Pathway: Exopolysaccharide biosynthesis - Ruminiclostridium herbifermentans
KEGG pathway rher00543
Organism: Ruminiclostridium herbifermentans (Prokaryotes > Bacteria > Clostridia > Ruminiclostridium)
Derived from the reference map by orthology, which does not show that the pathway is active here.
Class: Metabolism > Glycan biosynthesis and metabolism

Genes
EHE19_019390: putative glycosyltransferase, exosortase G system-associated [K11936; EC 2.4.1.-]
cysE (EHE19_001355): serine O-acetyltransferase [K00640; EC 2.3.1.30]
EHE19_018525: serine acetyltransferase [K00640; EC 2.3.1.30]
